Organism: Coffea canephora
Source: MapMan bin assignment (PLAZA 5.0)

Genes assigned to this bin (1):
- Cc03_g01820

MapMan bin: Protein homeostasis > ubiquitin-proteasome system > ubiquitin-fold protein deconjugation > SUMO deconjugation > protease (ELS)
Identifier: 19.2.3.2.1
Parent bin: Protein homeostasis > ubiquitin-proteasome system > ubiquitin-fold protein deconjugation > SUMO deconjugation
